Isoleucine, leucine, valine biosynthesis in Salinilacihabitans rarus AD-4

Genome GCF_024296665.1 (Euryarchaeota); 10 of 11 orthologous groups present.

- IlvA, Threonine deaminase (COG1171; EC 4.3.1.19): NKG98_RS10775 (WP_254765929.1, 403 aa)
- IlvB, Acetolactate synthase large subunit (COG0028; EC 2.2.1.6): NKG98_RS02630 (WP_254768191.1, 583 aa), NKG98_RS06140 (WP_254768781.1, 571 aa), NKG98_RS07545 (WP_254769042.1, 597 aa), NKG98_RS15775 (WP_254767041.1, 550 aa)
- IlvH, Acetolactate synthase small subunit (COG0440; EC 2.2.1.6): NKG98_RS07540 (WP_254769041.1, 216 aa)
- IlvC, Ketol-acid reductoisomerase (COG0059; EC 1.1.1.86): NKG98_RS07535 (WP_254769040.1, 347 aa)
- IlvD, Dihydroxyacid dehydratase (COG0129; EC 4.2.1.9): NKG98_RS06340 (WP_254768819.1, 579 aa)
- LeuA, Isopropylmalate synthase (COG0119; EC 2.3.3.13): NKG98_RS06275 (WP_254768807.1, 500 aa), NKG98_RS07550 (WP_254769441.1, 402 aa)
- LeuC, 3-isopropylmalate dehydratase large subunit (COG0065; EC 4.2.1.33): NKG98_RS07525 (WP_254769038.1, 473 aa)
- LeuD, 3-isopropylmalate dehydratase small subunit (COG0066; EC 4.2.1.33): NKG98_RS07520 (WP_254769037.1, 226 aa)
- IlvE, Branched-chain amino acid aminotransferase (COG0115; EC 2.6.1.42): NKG98_RS07765 (WP_254769090.1, 309 aa), NKG98_RS16470 (WP_254767222.1, 289 aa)
- AspB, Alanine aminotransferase (COG0436; EC 2.6.1.2): NKG98_RS00720 (WP_254767827.1, 385 aa), NKG98_RS06115 (WP_254768776.1, 373 aa), NKG98_RS08460 (WP_254769218.1, 365 aa), NKG98_RS09520 (WP_254765689.1, 366 aa), NKG98_RS18225 (WP_254767550.1, 382 aa)
Not found in this genome: TyrB (COG1448)
